Hydrogen sulfide biosynthesis in Acinetobacter bohemicus

Class: Sulfur metabolism. Proteins placed by automatic annotation (unreviewed entries).

Sub-pathway: sulfite from sulfate
Step 1 of 3: sulfate adenylyltransferase (EC 2.7.7.4). Genes: cysN (SAMN05444586_1001296, A0A1I6P245), cysD (SAMN05444586_1001297, A0A1I6P2A8)
  sulfate + ATP + H(+) = adenosine 5'-phosphosulfate + diphosphate [RHEA:18133]
